Carbohydrate metabolism > oxidative pentose phosphate pathway > non-oxidative phase
Lupinus albus, MapMan bin assignment (PLAZA 5.0)

Identifier: 3.9.2
Parent bin: Carbohydrate metabolism > oxidative pentose phosphate pathway
Child terms with annotated genes: Carbohydrate metabolism > oxidative pentose phosphate pathway > non-oxidative phase > ribose 5-phosphate isomerase (4); Carbohydrate metabolism > oxidative pentose phosphate pathway > non-oxidative phase > ribulose-phosphate 3-epimerase (2); Carbohydrate metabolism > oxidative pentose phosphate pathway > non-oxidative phase > transketolase (4); Carbohydrate metabolism > oxidative pentose phosphate pathway > non-oxidative phase > transaldolase (3)

Carbohydrate metabolism > oxidative pentose phosphate pathway > non-oxidative phase > ribose 5-phosphate isomerase (4):
- Lalb_Chr02g0145531
- Lalb_Chr06g0165631
- Lalb_Chr15g0076831
- Lalb_Chr21g0308501

Carbohydrate metabolism > oxidative pentose phosphate pathway > non-oxidative phase > ribulose-phosphate 3-epimerase (2):
Lalb_Chr14g0363251, Lalb_Chr24g0403361

Carbohydrate metabolism > oxidative pentose phosphate pathway > non-oxidative phase > transketolase (4):
- Lalb_Chr02g0143801
- Lalb_Chr07g0189921
- Lalb_Chr19g0127331
- Lalb_Chr21g0307101

Carbohydrate metabolism > oxidative pentose phosphate pathway > non-oxidative phase > transaldolase (3):
- Lalb_Chr04g0257301
- Lalb_Chr10g0091121
- Lalb_Chr13g0296941
